L-threonine biosynthesis in Fibrobacter intestinalis

Class: Amino-acid biosynthesis. Proteins placed by automatic annotation (unreviewed entries).

Sub-pathway: L-threonine from L-aspartate
Step 1 of 5: aspartate kinase (EC 2.7.2.4). Genes: SAMN05720469_101215 (A0A1M6Q1Z3)
  L-aspartate + ATP = 4-phospho-L-aspartate + ADP [RHEA:23776]
Step 2 of 5: aspartate-semialdehyde dehydrogenase (EC 1.2.1.11). Genes: asd (SAMN05720469_11424, A0A1M6UJ57)
  L-aspartate 4-semialdehyde + phosphate + NADP(+) = 4-phospho-L-aspartate + NADPH + H(+) [RHEA:24284]
Step 3 of 5: homoserine dehydrogenase (EC 1.1.1.3). Genes: SAMN05720469_12015 (A0A1M6VRY0)
  L-homoserine + NADP(+) = L-aspartate 4-semialdehyde + NADPH + H(+) [RHEA:15761]
